Transport, extracellular in Chryseobacterium piperi CTM
Subsystem of EMBL GEMs Chryseobacterium piperi CTM, a genome-scale metabolic model of Chryseobacterium piperi CTM. It holds 44 reactions and 23 genes.
The model file names no subsystems; reactions are grouped by the subsystem or pathway that their identifiers have in BiGG, VMH, KEGG or MetaCyc, so a group may be only a fragment of its pathway.

- Acetaldehyde [extracellular space] <-> Acetaldehyde [cytosol]. Acetaldehyde reversible transport, spontaneous (no gene).
- 2-Oxoglutarate [extracellular space] + H+ [extracellular space] <-> 2-Oxoglutarate [cytosol] + H+ [cytosol]. 2 oxoglutarate reversible transport via symport, encoded by WP_034687098.1 or WP_051887237.1.
- L-Arginine [extracellular space] + H+ [extracellular space] -> L-Arginine [cytosol] + H+ [cytosol]. L arganine reversible transport via proton symport, encoded by WP_034683273.1.
- L-Aspartate [extracellular space] + 2 H+ [extracellular space] -> L-Aspartate [cytosol] + 2 H+ [cytosol]. Aspartate transport via proton symport (2 H), encoded by WP_034681494.1.
- Benzoate [extracellular space] <-> Benzoate [cytosol]. Benzoate transport (diffusion), spontaneous (no gene).
- Choline [extracellular space] + H+ [extracellular space] <-> Choline [cytosol] + H+ [cytosol]. Choline transport via proton symport, encoded by WP_034681175.1.
- CO2 [extracellular space] <-> CO2 [cytosol]. CO2 transporter via diffusion, spontaneous (no gene).
- Deoxyadenosine [extracellular space] + H+ [extracellular space] -> Deoxyadenosine [cytosol] + H+ [cytosol]. Deoxyadenosine transport in via proton symport, encoded by WP_034685182.1.
- Deoxycytidine [extracellular space] + H+ [extracellular space] -> Deoxycytidine [cytosol] + H+ [cytosol]. Deoxycytidine transport in via proton symport, encoded by WP_034685182.1.
- Deoxyguanosine [extracellular space] + H+ [extracellular space] -> Deoxyguanosine [cytosol] + H+ [cytosol]. Deoxyguanosine transport in via proton symport, encoded by WP_034685182.1.
- Deoxyinosine [extracellular space] + H+ [extracellular space] -> Deoxyinosine [cytosol] + H+ [cytosol]. Deoxyinosine transport in via proton symport, encoded by WP_034685182.1.
- ATP [cytosol] + H2O [cytosol] + Deoxyribose [extracellular space] -> ADP [cytosol] + H+ [cytosol] + Phosphate [cytosol] + Deoxyribose [cytosol]. Deoxyribose transport via ABC system, no gene assigned.
- Deoxyuridine [extracellular space] + H+ [extracellular space] -> Deoxyuridine [cytosol] + H+ [cytosol]. Deoxyuridine transport in via proton symport, encoded by WP_034685182.1.
- Ethanolamine [extracellular space] <-> Ethanolamine [cytosol]. Ethanolamine transport via diffusion  extracellular, no gene assigned.
- Fumarate [extracellular space] + 2 H+ [extracellular space] -> Fumarate [cytosol] + 2 H+ [cytosol]. Fumarate transport via proton symport (2 H), encoded by WP_034681494.1.
- D-Glucose [extracellular space] + H+ [extracellular space] -> D-Glucose [cytosol] + H+ [cytosol]. D-glucose transport in via proton symport, encoded by WP_034683476.1 or WP_034686654.1.
- D-Glyceraldehyde [extracellular space] <-> D-Glyceraldehyde [cytosol]. Glyceraldehyde facilitated diffusion, encoded by WP_034684815.1.
- Glycolate [extracellular space] + H+ [extracellular space] <-> Glycolate [cytosol] + H+ [cytosol]. Glycolate transport via proton symport, reversible, no gene assigned.
- Glycerol [cytosol] <-> Glycerol [extracellular space]. Glycerol transport via channel, encoded by WP_034684815.1.
- Guanosine [extracellular space] + H+ [extracellular space] -> Guanosine [cytosol] + H+ [cytosol]. Guanosine transport in via proton symport, encoded by WP_034685182.1.
- Reduced glutathione [extracellular space] -> Reduced glutathione [cytosol]. Glutathione transport, no gene assigned.
- H2O [extracellular space] <-> H2O [cytosol]. H2O transport via diffusion, encoded by WP_034683956.1 (can also be spontaneous).
- Hydrogen sulfide [extracellular space] <-> Hydrogen sulfide [cytosol]. H2St, spontaneous (no gene).
- H+ [extracellular space] + Potassium [extracellular space] -> H+ [cytosol] + Potassium [cytosol]. Potassium reversible transport  via proton symport, encoded by WP_034682180.1.
- H+ [extracellular space] + Lactose [extracellular space] <-> H+ [cytosol] + Lactose [cytosol]. Lactose transport via proton symport, no gene assigned.
- H+ [extracellular space] + L-Lactate [extracellular space] <-> H+ [cytosol] + L-Lactate [cytosol]. L lactate reversible transport via proton symport, no gene assigned.
- 2 H+ [extracellular space] + L-Malate [extracellular space] -> 2 H+ [cytosol] + L-Malate [cytosol]. Malate transport via proton symport (2 H), encoded by WP_034681494.1.
- Sodium [cytosol] + H+ [extracellular space] -> H+ [cytosol] + Sodium [extracellular space]. Sodium proton antiporter  HNA is 11, encoded by WP_034683225.1 or WP_034686005.1 or WP_034687549.1.
- 2 Sodium [cytosol] + 3 H+ [extracellular space] -> 3 H+ [cytosol] + 2 Sodium [extracellular space]. Sodium proton antiporter (H:NA is 1.5), encoded by WP_034688352.1.
- Ammonium [extracellular space] <-> Ammonium [cytosol]. Ammonia reversible transport, encoded by WP_034683499.1 (can also be spontaneous).
- Nitric oxide [extracellular space] <-> Nitric oxide [cytosol]. NO transport (diffusion), no gene assigned.
- O2 [extracellular space] <-> O2 [cytosol]. O2 transport  diffusion, spontaneous (no gene).
- H+ [extracellular space] + Phosphate [extracellular space] <-> H+ [cytosol] + Phosphate [cytosol]. Phosphate reversible transport via symport, encoded by WP_034682330.1.
- H+ [extracellular space] + L-Proline [extracellular space] <-> H+ [cytosol] + L-Proline [cytosol]. L proline reversible transport via proton symport, encoded by WP_034687163.1 or WP_051887237.1.
- Sodium [extracellular space] + L-Proline [extracellular space] -> Sodium [cytosol] + L-Proline [cytosol]. Na+/Proline-L symporter, encoded by WP_034686426.1 or WP_034687163.1.
- Ornithine [cytosol] + Putrescine [extracellular space] <-> Putrescine [cytosol] + Ornithine [extracellular space]. Putrescine/ornithine antiporter, encoded by WP_034685169.1.
- Pyridoxine [extracellular space] <-> Pyridoxine [cytosol]. Pyridoxine transport via diffusion, no gene assigned.
- Spermidine [cytosol] + H+ [extracellular space] -> H+ [cytosol] + Spermidine [extracellular space]. Spermidine transport out via proton antiport, encoded by WP_034683248.1.
- 2 H+ [extracellular space] + Succinate [extracellular space] -> 2 H+ [cytosol] + Succinate [cytosol]. Succinate transport via proton symport (2 H), encoded by WP_034681494.1.
- H+ [extracellular space] + Succinate [extracellular space] <-> H+ [cytosol] + Succinate [cytosol]. Succinate transport via proton symport, encoded by WP_034685751.1 or WP_034687098.1.
- H+ [extracellular space] + Thiamin [extracellular space] -> H+ [cytosol] + Thiamin [cytosol]. Thiamine transport in via proton symport, no gene assigned.
- Urea [extracellular space] <-> Urea [cytosol]. Urea transport via facilitate diffusion, encoded by WP_034684304.1 or WP_034684815.1.
- H+ [extracellular space] + Uridine [extracellular space] -> H+ [cytosol] + Uridine [cytosol]. Uridine transport in via proton symport, encoded by WP_034685182.1.
- H+ [extracellular space] + Xanthosine [extracellular space] <-> H+ [cytosol] + Xanthosine [cytosol]. Xanthosine transport in via proton symport, encoded by WP_034685182.1.